Monobactam biosynthesis - Fictibacillus tiangongensis JL2B1089
KEGG pathway ftgc00261
Organism: Fictibacillus tiangongensis JL2B1089
The steps and any description are KEGG's general ones. This genome's genes are matched to them by orthology.
Only part of this genome's gene assignments is listed here.
Class: Metabolism > Biosynthesis of other secondary metabolites

Reactions:
(2S,4S)-4-Hydroxy-2,3,4,5-tetrahydrodipicolinate => 2,3,4,5-Tetrahydrodipicolinate. 2,3,4,5-Tetrahydrodipicolinate + NAD+ + H2O <=> (2S,4S)-4-Hydroxy-2,3,4,5-tetrahydrodipicolinate + NADH + H+ (R04198, EC 1.17.1.8). Catalysed by 4-hydroxy-tetrahydrodipicolinate reductase: dapB (ACNJYY_12840).
(2S,4S)-4-Hydroxy-2,3,4,5-tetrahydrodipicolinate => 2,3,4,5-Tetrahydrodipicolinate. 2,3,4,5-Tetrahydrodipicolinate + NADP+ + H2O <=> (2S,4S)-4-Hydroxy-2,3,4,5-tetrahydrodipicolinate + NADPH + H+ (R04199, EC 1.17.1.8). Catalysed by 4-hydroxy-tetrahydrodipicolinate reductase: dapB.
